Organism: Sphingorhabdus pulchriflava. Proteins placed by automatic annotation (unreviewed entries).

Sub-pathway: AMP from ADP
Step 1 of 1: adenylate kinase (EC 2.7.4.3). Genes: adk (DXH95_01630, A0A371BKB3)
  AMP + ATP = 2 ADP [RHEA:12973]

Sub-pathway: AMP from adenine
Step 1 of 1: adenine phosphoribosyltransferase (EC 2.4.2.7). Genes: apt (DXH95_11705, A0A371B4U8)
  AMP + diphosphate = 5-phospho-alpha-D-ribose 1-diphosphate + adenine [RHEA:16609]

Pathway: AMP biosynthesis via salvage pathway (purine metabolism) in Sphingorhabdus pulchriflava.
